Pyrimidine biosynthesis in Spongiibacter IMCC21906

Genome GCF_001010805.1 (Gammaproteobacteria); 9 of 10 orthologous groups present.

- PyrB, Asparta (COG0540; Hte carbamoyltransferase, catalytic subunit): IMCC21906_RS06300 (WP_047011456.1, 337 aa)
- PyrC, Dihydroorotase (COG0418; EC 3.5.2.3): IMCC21906_RS05680 (WP_047011354.1, 345 aa)
- PyrD, Dihydroorotate dehydrogenase (COG0167; EC 1.3.5.2): IMCC21906_RS08855 (WP_047011866.1, 341 aa)
- PyrE, Orotate phosphoribosyltransferase (COG0461; EC 2.4.2.10): IMCC21906_RS01450 (WP_047013035.1, 214 aa)
- PyrF, Orotidine-5'-phosphate decarboxylase (COG0284; EC 4.1.1.23): IMCC21906_RS11785 (WP_047012332.1, 239 aa)
- Adk, Adenylate kinase (COG0563; EC 2.7.4.3): IMCC21906_RS09085 (WP_047013297.1, 215 aa)
- PyrH, Uridylate kinase (COG0528; EC 2.7.4.22): IMCC21906_RS12995 (WP_047013416.1, 248 aa)
- Ndk, Nucleoside diphosphate kinase (COG0105; EC 2.7.4.6): IMCC21906_RS12865 (WP_047012500.1, 142 aa)
- PyrG, CTP synthase (UTP-ammonia lyase) (COG0504; EC 6.3.4.2): IMCC21906_RS09335 (WP_047011942.1, 541 aa)
Not found in this genome: AllB (COG0044)
